Oxidative phosphorylation in Cryobacterium luteum

Class: Energy metabolism. Proteins placed by automatic annotation (unreviewed entries).

Member: cytochrome-c oxidase (EC 7.1.1.9). Genes: ctaD (E3O10_06205, A0A1H8DA47)
  4 Fe(II)-[cytochrome c] + O2 + 8 H(+)(in) = 4 Fe(III)-[cytochrome c] + 2 H2O + 4 H(+)(out) [RHEA:11436]
